Chromatin organisation > nucleosome remodeling > SWI/SNF chromatin remodeling complexes > BAF-type modules
Miscanthus sinensis, MapMan bin assignment (PLAZA 5.0)

Identifier: 12.4.1.2
Parent bin: Chromatin organisation > nucleosome remodeling > SWI/SNF chromatin remodeling complexes
Child terms with annotated genes: Chromatin organisation > nucleosome remodeling > SWI/SNF chromatin remodeling complexes > BAF-type modules > component AN3/GIF (2); Chromatin organisation > nucleosome remodeling > SWI/SNF chromatin remodeling complexes > BAF-type modules > component BRD (4); Chromatin organisation > nucleosome remodeling > SWI/SNF chromatin remodeling complexes > BAF-type modules > component BCL7B (4); Chromatin organisation > nucleosome remodeling > SWI/SNF chromatin remodeling complexes > BAF-type modules > component GLTSCR (4)

Chromatin organisation > nucleosome remodeling > SWI/SNF chromatin remodeling complexes > BAF-type modules > component AN3/GIF (2):
- Misin01G089500
- Misin02G080400

Chromatin organisation > nucleosome remodeling > SWI/SNF chromatin remodeling complexes > BAF-type modules > component BRD (4):
Misin01G494900 Misin04G270500 Misin03G258900 Misin02G502400

Chromatin organisation > nucleosome remodeling > SWI/SNF chromatin remodeling complexes > BAF-type modules > component BCL7B (4):
- Misin03G129900
- Misin04G144700
- Misin07G331800
- MisinT261300

Chromatin organisation > nucleosome remodeling > SWI/SNF chromatin remodeling complexes > BAF-type modules > component GLTSCR (4):
- Misin11G052800
- Misin15G105500
- Misin14G084400
- Misin12G056800
